# Toll-like receptor signaling pathway - Paramacrobiotus metropolitanus
KEGG pathway pmeo04620
Organism: Paramacrobiotus metropolitanus (Eukaryotes > Animals > other Ecdysozoa > Tardigrades)
The steps and any description are KEGG's general ones. This genome's genes are matched to them by orthology.
Only part of this genome's gene assignments is listed here.
Class: Organismal Systems > Immune system

## Interactions and regulation (reference wiring, genes placed by orthology)
* Key: -> activation, -| inhibition, => induced expression, =| repressed expression, --- binding, -+- dissociation, ..> indirect effect, -/- lost interaction, ... state change.
* 129582135 [RAC1] -> 129589336 [PIK3CA_B_D]/129591294 [PIK3R1_2_3]
* 129596101 [MAP2K4]/129598520 [MAP2K7] phosphorylates 129593806 [JNK]
* 129593806 [JNK] phosphorylates 129599870 [JUN]
* 129594553 [ERK]/129600149 [ERK] -> 129599870 [JUN]

## Genes
* 129589336: phosphatidylinositol-4,5-bisphosphate 3-kinase catalytic subunit alpha/beta/delta [K00922; EC 2.7.1.153]
* 129591294: phosphoinositide-3-kinase regulatory subunit alpha/beta/delta [K02649]
* 129594553: LOW QUALITY PROTEIN: mitogen-activated protein kinase ERK-A-like [K04371; EC 2.7.11.24]
* 129600149: mitogen-activated protein kinase 1-like [K04371; EC 2.7.11.24]
* 129582135: ras-related C3 botulinum toxin substrate 1 [K04392]
* 129601603: TAK1-binding protein 1 [K04403]
* 129596101: mitogen-activated protein kinase kinase 4 [K04430; EC 2.7.12.2]
* 129598520: mitogen-activated protein kinase kinase 7 [K04431; EC 2.7.12.2]
* 129598505: mitogen-activated protein kinase kinase 6 [K04433; EC 2.7.12.2]
* 129593806: mitogen-activated protein kinase 8/9/10 (c-Jun N-terminal kinase) [K04440; EC 2.7.11.24]
* 129599870: transcription factor AP-1 [K04448]
* 129583987: toll-interacting protein [K05402]
